Organism: Moraxella lacunata. Proteins placed by automatic annotation (unreviewed entries).

Sub-pathway: FMN from riboflavin (ATP route)
Step 1 of 1: riboflavin kinase (EC 2.7.1.26); FAD synthase (EC 2.7.7.2). Genes: ribF (NCTC7911_02894, A0A378QQ50)
  riboflavin + ATP = FMN + ADP + H(+) [RHEA:14357]
  FMN + ATP + H(+) = FAD + diphosphate [RHEA:17237]

Pathway: FMN biosynthesis (cofactor biosynthesis) in Moraxella lacunata.
